RNA processing > pre-mRNA splicing > spliceosome-associated non-snRNP MOS4-associated complex (MAC) > core components > component MOS4
Phyllostachys edulis, MapMan bin assignment (PLAZA 5.0)

Identifier: 16.2.5.1.1
Parent bin: RNA processing > pre-mRNA splicing > spliceosome-associated non-snRNP MOS4-associated complex (MAC) > core components

Genes assigned to this bin (1):
- PH02Gene18475
